Organism: Croceibacterium salegens. Proteins placed by automatic annotation (unreviewed entries).

Sub-pathway: iminoaspartate from L-aspartate (oxidase route)
Step 1 of 1: L-aspartate oxidase (EC 1.4.3.16). Genes: nadB (GRI89_09460, A0A6I4SUU1)
  L-aspartate + O2 = iminosuccinate + H2O2 [RHEA:25876]

Sub-pathway: quinolinate from L-kynurenine
Step 2 of 3: kynureninase (EC 3.7.1.3). Genes: kynU (GRI89_16305, A0A6I4T1B1)
  L-kynurenine + H2O = anthranilate + L-alanine + H(+) [RHEA:16813]
  3-hydroxy-L-kynurenine + H2O = 3-hydroxyanthranilate + L-alanine + H(+) [RHEA:25143]

Sub-pathway: quinolinate from iminoaspartate
Step 1 of 1: quinolinate synthase (EC 2.5.1.72). Genes: nadA (GRI89_15095, A0A6I4T0T8)
  iminosuccinate + dihydroxyacetone phosphate = quinolinate + phosphate + 2 H2O + H(+) [RHEA:25888]

Sub-pathway: nicotinate D-ribonucleotide from quinolinate
Step 1 of 1: nicotinate-nucleotide diphosphorylase (carboxylating) (EC 2.4.2.19). Genes: nadC (GRI89_12815, A0A6I4SYH6)
  nicotinate beta-D-ribonucleotide + CO2 + diphosphate = quinolinate + 5-phospho-alpha-D-ribose 1-diphosphate + 2 H(+) [RHEA:12733]

Sub-pathway: deamido-NAD(+) from nicotinate D-ribonucleotide
Step 1 of 1: nicotinate-nucleotide adenylyltransferase (EC 2.7.7.18). Genes: nadD (GRI89_13435, A0A6I4T1L8)
  nicotinate beta-D-ribonucleotide + ATP + H(+) = deamido-NAD(+) + diphosphate [RHEA:22860]

Sub-pathway: NAD(+) from deamido-NAD(+) (L-Gln route)
Step 1 of 1: NAD(+) synthase (glutamine-hydrolyzing) (EC 6.3.5.1). Genes: nadE (GRI89_06650, A0A6I4SWP2)
  deamido-NAD(+) + L-glutamine + ATP + H2O = L-glutamate + AMP + diphosphate + NAD(+) + H(+) [RHEA:24384]

Pathway: NAD(+) biosynthesis (cofactor biosynthesis) in Croceibacterium salegens.
